K4BII9
Organism: Solanum lycopersicum

Receptors in cell-cell communication lists:
K4BYD6: listed by PlantPhoneDB; from orthologs